Organism: Thermovibrio ammonificans HB-1. Proteins placed by automatic annotation (unreviewed entries).

Member: beta-ketoacyl-[acyl-carrier-protein] synthase III (EC 2.3.1.180). Genes: fabH (Theam_0912, E8T1Y4)
  malonyl-[ACP] + acetyl-CoA + H(+) = 3-oxobutanoyl-[ACP] + CO2 + CoA [RHEA:12080]
Member: 3-oxoacyl-[acyl-carrier-protein] reductase (EC 1.1.1.100). Genes: Theam_0393 (E8T4V4)
  a (3R)-hydroxyacyl-[ACP] + NADP(+) = a 3-oxoacyl-[ACP] + NADPH + H(+) [RHEA:17397]
Member: beta-ketoacyl-[acyl-carrier-protein] synthase I (EC 2.3.1.41); beta-ketoacyl-[acyl-carrier-protein] synthase II (EC 2.3.1.179). Genes: Theam_0611 (E8T5Z9)
  a fatty acyl-[ACP] + malonyl-[ACP] + H(+) = a 3-oxoacyl-[ACP] + holo-[ACP] + CO2 [RHEA:22836]
  (9Z)-hexadecenoyl-[ACP] + malonyl-[ACP] + H(+) = 3-oxo-(11Z)-octadecenoyl-[ACP] + holo-[ACP] + CO2 [RHEA:55040]
Other members. Genes: Theam_0221 (E8T3Y4), acpP (Theam_0392, E8T4V3)

Pathway: fatty acid biosynthesis (lipid metabolism) in Thermovibrio ammonificans HB-1.
